Organism: Paramaledivibacter caminithermalis DSM 15212. Proteins placed by automatic annotation (unreviewed entries).

Other members. Genes: SAMN02745912_03433 (A0A1M6STU2), SAMN02745912_03431 (A0A1M6STY3)

Pathway: tricarboxylic acid cycle (carbohydrate metabolism) in Paramaledivibacter caminithermalis DSM 15212.
